# Photosynthesis > photophosphorylation > chlororespiration > NADH dehydrogenase-like (NDH) complex > electron donor-binding subcomplex E

Organism: Gossypium hirsutum
Source: MapMan bin assignment (PLAZA 5.0)

Photosynthesis > photophosphorylation > chlororespiration > NADH dehydrogenase-like (NDH) complex > electron donor-binding subcomplex E > component NdhS (2):
Gohir.D04G065600 Gohir.A05G346600

Photosynthesis > photophosphorylation > chlororespiration > NADH dehydrogenase-like (NDH) complex > electron donor-binding subcomplex E > component NdhT (2):
Gohir.A05G306500, Gohir.D05G306500

Photosynthesis > photophosphorylation > chlororespiration > NADH dehydrogenase-like (NDH) complex > electron donor-binding subcomplex E > component NdhU (2):
- Gohir.D05G040600
- Gohir.A05G039100

Photosynthesis > photophosphorylation > chlororespiration > NADH dehydrogenase-like (NDH) complex > electron donor-binding subcomplex E > component NdhV (4):
Gohir.A07G162350, Gohir.D11G152300, Gohir.D07G168900, Gohir.A11G146100

Identifier: 1.1.8.1.5
Parent bin: Photosynthesis > photophosphorylation > chlororespiration > NADH dehydrogenase-like (NDH) complex
Child terms with annotated genes: Photosynthesis > photophosphorylation > chlororespiration > NADH dehydrogenase-like (NDH) complex > electron donor-binding subcomplex E > component NdhS (2); Photosynthesis > photophosphorylation > chlororespiration > NADH dehydrogenase-like (NDH) complex > electron donor-binding subcomplex E > component NdhT (2); Photosynthesis > photophosphorylation > chlororespiration > NADH dehydrogenase-like (NDH) complex > electron donor-binding subcomplex E > component NdhU (2); Photosynthesis > photophosphorylation > chlororespiration > NADH dehydrogenase-like (NDH) complex > electron donor-binding subcomplex E > component NdhV (4)
